Organism: Sequoiadendron giganteum
Source: MapMan bin assignment (PLAZA 5.0)

Genes assigned to this bin (1):
- SEGI_33988

MapMan bin: Coenzyme metabolism > tetrapyrrol biosynthesis > 5-aminolevulinic acid formation > glutamyl-tRNA reductase
Identifier: 7.12.1.2
Parent bin: Coenzyme metabolism > tetrapyrrol biosynthesis > 5-aminolevulinic acid formation
